Effects of MFN2 mutation
Organism: Sus scrofa. WikiPathways WP5443.
This pathway was inferred from Homo sapiens pathway WP5443.gpml (WP5443_r140026) with a 95.0% conversion rate.
Classified as: apoptotic cell death pathway; altered transport pathway; altered cellular autophagy

Mutation in mitofusin-2 (MFN2) and all the proteins that are consequently changed.

Steps of the pathway (the order is not curated; it follows the arrows of the diagram):
1. Cardiolipins is converted to Phosphatidic acids (catalysed by Phospholipase D)
2. Phosphatidic acids inhibits ATP (PMID 27535796)
3. ATP stimulates Decreased energy metabolism (PMID 22442078)
4. ATP stimulates Ca²⁺ (PMID 22232700)
5. ATP stimulates Na⁺ (PMID 22232700)
6. Decreased energy metabolism inhibits KIF1B (PMID 17215403)
7. KIF1B binds RAB3B:RAB3A complex (dashed line)
8. RAB3B:RAB3A complex stimulates [Defective mitochondrial axonal transport]
9. Ca²⁺ stimulates Axon degeneration
10. Axon degeneration stimulates [Defective mitochondrial axonal transport]
11. Na⁺ stimulates Axon degeneration
12. MFN2 inhibits SYPL1 (PMID 27535796)
13. MFN2 inhibits TUBB3 (PMID 27535796)
14. MFN2 inhibits Phospholipase D (PMID 29068134)
15. MFN2 inhibits MAP2 (PMID 27535796)
16. MFN2 inhibits SNCA
17. MFN2 inhibits ER-mitochondria tethering (PMID 30649465, 30590907)
18. MFN2 inhibits TRAK1:RHOT1 complex (PMID 20335458)
19. MFN2 inhibits (BAX, CASP8, CASP3, TP53) (PMID 27506976)
20. MFN2 inhibits ATAT1 (PMID 36993604)
21. MFN2 inhibits RABAC1:RAB7A complex (PMID 34602978)
22. SYPL1 inhibits [Synaptogenesis]
23. [Synaptogenesis] stimulates Low negative resting membrane potential
24. TUBB3 inhibits [Synaptogenesis]
25. MAP2 inhibits [Synaptogenesis]
26. SNCA inhibits [Synaptogenesis]
27. ER-mitochondria tethering inhibits ATP
28. TRAK1:RHOT1 complex leads to Kinesin (dashed line)
29. Kinesin leads to KIF1B (dashed line; PMID 34602978)
30. (BAX, CASP8, CASP3, TP53) stimulates [Apoptosis]
31. ATAT1 stimulates Axon degeneration
32. RABAC1:RAB7A complex leads to DYNC1H1:DYNC1I1:DYNC1LI2:DYNC2H1:DYNC2I1:DYNC2I2:DCTN1 complex (dashed line)
33. DYNC1H1:DYNC1I1:DYNC1LI2:DYNC2H1:DYNC2I1:DYNC2I2:DCTN1 complex inhibits [Autophagy]
34. DYNC1H1:DYNC1I1:DYNC1LI2:DYNC2H1:DYNC2I1:DYNC2I2:DCTN1 complex stimulates [Defective mitochondrial axonal transport]

Gene products (24): TRAK1, DYNC1H1, RAB3B, RAB3A, BAX, DYNC1I1, RABAC1, KIF1B, CASP8, SNCA, DYNC1LI2, ATAT1, RAB7A, SYPL1, DYNC2H1, CASP3, DYNC2I1, RHOT1, MFN2, DYNC2I2, TUBB3, MAP2, TP53, DCTN1

Small molecules: Phospholipase D (Wikidata Q700007), ATP (CHEBI:30616), Na⁺ (CHEBI:29101), Ca²⁺ (CHEBI:29108), Cardiolipins (CHEBI:28494), Phosphatidic acids (CHEBI:16337)

Linked pathways: Defective mitochondrial axonal transport; Autophagy; Synaptogenesis; Apoptosis
Diagram labels: Mutated; Late endosome / lysosome; Accumulation; Binds; Synaptic vesicle; Retrogate transport
References:
- Wang JT et al. (2012) Axon degeneration: molecular mechanisms of a self-destruction pathway. J Cell Biol. PMID 22232700
- Chandhok G et al. (2018) Structure, function, and regulation of mitofusin-2 in health and disease. Biol Rev Camb Philos Soc. PMID 29068134
- Fang D et al. (2016) Mfn2 is Required for Mitochondrial Development and Synapse Formation in Human Induced Pluripotent Stem Cells/hiPSC Derived Cortical Neurons. Sci Rep. PMID 27535796
- Lee S et al. (2018) The Interface Between ER and Mitochondria: Molecular Compositions and Functions. Mol Cells. PMID 30590907
- Misko AL et al. (2012) Mitofusin2 mutations disrupt axonal mitochondrial positioning and promote axon degeneration. J Neurosci. PMID 22442078
- Zanfardino P et al. (2022) Torin1 restores proliferation rate in Charcot-Marie-Tooth disease type 2A cells harbouring MFN2 (mitofusin 2) mutation. Acta Myol. PMID 36793649
- Mou Y et al. (2021) MFN2 Deficiency Impairs Mitochondrial Transport and Downregulates Motor Protein Expression in Human Spinal Motor Neurons. Front Mol Neurosci. PMID 34602978
- Baloh RH et al. (2007) Altered axonal mitochondrial transport in the pathogenesis of Charcot-Marie-Tooth disease from mitofusin 2 mutations. J Neurosci. PMID 17215403
- Misko A et al. (2010) Mitofusin 2 is necessary for transport of axonal mitochondria and interacts with the Miro/Milton complex. J Neurosci. PMID 20335458
- Kumar A et al. (2023) MFN2-dependent recruitment of ATAT1 coordinates mitochondria motility with alpha-tubulin acetylation and is disrupted in CMT2A. bioRxiv. PMID 36993604
- Larrea D et al. (2019) MFN2 mutations in Charcot-Marie-Tooth disease alter mitochondria-associated ER membrane function but do not impair bioenergetics. Hum Mol Genet. PMID 30649465
- Rizzo F et al. (2016) Selective mitochondrial depletion, apoptosis resistance, and increased mitophagy in human Charcot-Marie-Tooth 2A motor neurons. Hum Mol Genet. PMID 27506976